Carbon fixation in photosynthetic organisms - Meiothermus taiwanensis
KEGG pathway mtai00710
Organism: Meiothermus taiwanensis (Prokaryotes > Bacteria > Deinococcota > Meiothermus)
Projected from a reference pathway through KEGG orthologs, so not all of it need apply to this organism.
Class: Metabolism > Energy metabolism

[CAM (Crassulacean acid metabolism), dark (module M00168, complete in this genome)]
Step 1: Phosphoenolpyruvate + CO2 => Oxaloacetate. Orthophosphate + Oxaloacetate <=> H2O + Phosphoenolpyruvate + CO2 (R00345, EC 4.1.1.31). Catalysed by phosphoenolpyruvate carboxylase: Mtai_v1c19480.
Step 2: Oxaloacetate => (S)-Malate. (S)-Malate + NAD+ <=> Oxaloacetate + NADH + H+ (R00342, EC 1.1.1.37). Catalysed by malate dehydrogenase: Mtai_v1c07280.

[Reductive pentose phosphate cycle (Calvin cycle) (module M00165, partly present)]
Step 1: CO2 + D-Ribulose 1,5-bisphosphate => 3-Phospho-D-glycerate. Reaction R00024. No gene is listed for this step.
Step 2: 3-Phospho-D-glycerate => 3-Phospho-D-glyceroyl phosphate. ATP + 3-Phospho-D-glycerate <=> ADP + 3-Phospho-D-glyceroyl phosphate (R01512, EC 2.7.2.3). Catalysed by phosphoglycerate kinase: Mtai_v1c06950.
Step 3: 3-Phospho-D-glyceroyl phosphate => D-Glyceraldehyde 3-phosphate. D-Glyceraldehyde 3-phosphate + Orthophosphate + NAD+ <=> 3-Phospho-D-glyceroyl phosphate + NADH + H+ (R01061, EC 1.2.1.12, 1.2.1.59). Catalysed by glyceraldehyde 3-phosphate dehydrogenase (phosphorylating): Mtai_v1c06960; glyceraldehyde-3-phosphate dehydrogenase (NAD(P)+) (phosphorylating): Mtai_v1c29420. Alternatively: D-Glyceraldehyde 3-phosphate + Orthophosphate + NADP+ <=> 3-Phospho-D-glyceroyl phosphate + NADPH + H+ (R01063, EC 1.2.1.59). Catalysed by glyceraldehyde-3-phosphate dehydrogenase (NAD(P)+) (phosphorylating): Mtai_v1c29420.
Step 4: D-Glyceraldehyde 3-phosphate <=> Glycerone phosphate (R01015, EC 5.3.1.1). Catalysed by triosephosphate isomerase (TIM): Mtai_v1c14490.
Step 5: D-Glyceraldehyde 3-phosphate + Glycerone phosphate => D-Fructose 1,6-bisphosphate. D-Fructose 1,6-bisphosphate <=> Glycerone phosphate + D-Glyceraldehyde 3-phosphate (R01068, EC 4.1.2.13). Catalysed by fructose-bisphosphate aldolase, class II: Mtai_v1c02200; fructose-bisphosphate aldolase, class I: Mtai_v1c29350.
Step 6: D-Fructose 1,6-bisphosphate => D-Fructose 6-phosphate. D-Fructose 1,6-bisphosphate + H2O <=> D-Fructose 6-phosphate + Orthophosphate (R00762, EC 3.1.3.11). Catalysed by fructose-1,6-bisphosphatase II: Mtai_v1c13220.
Step 7: D-Fructose 6-phosphate + D-Glyceraldehyde 3-phosphate <=> D-Erythrose 4-phosphate + D-Xylulose 5-phosphate (R01067, EC 2.2.1.1). Catalysed by transketolase: Mtai_v1c11500.
Step 8: D-Erythrose 4-phosphate + Glycerone phosphate => Sedoheptulose 1,7-bisphosphate. Sedoheptulose 1,7-bisphosphate <=> Glycerone phosphate + D-Erythrose 4-phosphate (R01829, EC 4.1.2.13). Catalysed by fructose-bisphosphate aldolase, class II: Mtai_v1c02200; fructose-bisphosphate aldolase, class I: Mtai_v1c29350.
Step 9: From the product of step 7: D-Erythrose 4-phosphate + D-Fructose 6-phosphate => Sedoheptulose 7-phosphate + D-Glyceraldehyde 3-phosphate. Sedoheptulose 7-phosphate + D-Glyceraldehyde 3-phosphate <=> D-Erythrose 4-phosphate + D-Fructose 6-phosphate (R08575, EC 2.2.1.2). Catalysed by transaldolase: Mtai_v1c16140.
Step 10: From the product of step 8: Sedoheptulose 1,7-bisphosphate => Sedoheptulose 7-phosphate. Reaction R01845. No gene is listed for this step.
Step 11: Sedoheptulose 7-phosphate + D-Glyceraldehyde 3-phosphate <=> D-Ribose 5-phosphate + D-Xylulose 5-phosphate (R01641, EC 2.2.1.1). Catalysed by transketolase: Mtai_v1c11500.
Step 12: D-Ribose 5-phosphate <=> D-Ribulose 5-phosphate (R01056, EC 5.3.1.6). Catalysed by ribose 5-phosphate isomerase A: Mtai_v1c16260.
Step 13: From the product of step 11: D-Xylulose 5-phosphate => D-Ribulose 5-phosphate. D-Ribulose 5-phosphate <=> D-Xylulose 5-phosphate (R01529, EC 5.1.3.1). Catalysed by ribulose-phosphate 3-epimerase: Mtai_v1c02190.
Step 14: D-Ribulose 5-phosphate => D-Ribulose 1,5-bisphosphate. Reaction R01523. No gene is listed for this step.

[Compounds on the reference map, across all species]
H2O; CO2; Pyruvate; Oxaloacetate; L-Alanine; L-Aspartate; Phosphoenolpyruvate; D-Fructose 6-phosphate; Glycerone phosphate; D-Ribose 5-phosphate; D-Glyceraldehyde 3-phosphate; (S)-Malate; 3-Phospho-D-glycerate; D-Ribulose 5-phosphate; D-Xylulose 5-phosphate; 3-Phospho-D-glyceroyl phosphate; D-Erythrose 4-phosphate; D-Fructose 1,6-bisphosphate; Sedoheptulose 1,7-bisphosphate; D-Ribulose 1,5-bisphosphate; Sedoheptulose 7-phosphate

[Modules complete in this genome]
  CAM (Crassulacean acid metabolism), dark (M00168)

[Related pathways]
  Glycolysis / Gluconeogenesis; Phenylalanine, tyrosine and tryptophan biosynthesis; Glyoxylate and dicarboxylate metabolism; Other carbon fixation pathways
